Pathway: One carbon pool by folate - Kitasatospora purpeofusca
KEGG pathway kpur00670
Organism: Kitasatospora purpeofusca (Prokaryotes > Bacteria > Actinomycetota > Kitasatospora)
Projected from a reference pathway through KEGG orthologs, so not all of it need apply to this organism.
Only part of this genome's gene assignments is listed here.
Class: Metabolism > Metabolism of cofactors and vitamins

[Methionine degradation (module M00035, partly present)]
(1) L-Methionine => S-Adenosyl-L-methionine. Orthophosphate + Diphosphate + S-Adenosyl-L-methionine <=> ATP + L-Methionine + H2O (R00177, EC 2.5.1.6). Catalysed by S-adenosylmethionine synthetase: metK (ACFCLZ_08225).
(2) S-Adenosyl-L-methionine => S-Adenosyl-L-homocysteine. Reaction R04858.
(3) S-Adenosyl-L-homocysteine => L-Homocysteine. S-Adenosyl-L-homocysteine + H2O <=> Adenosine + L-Homocysteine (R00192, EC 3.13.2.1). Catalysed by adenosylhomocysteinase: ahcY (ACFCLZ_24105).
(4) L-Serine + L-Homocysteine => L-Cystathionine. Reaction R01290.

[Further reactions]
- Tetrahydrofolate <=> 5,10-Methylenetetrahydrofolate. 5,10-Methylenetetrahydrofolate + Glycine + H2O <=> Tetrahydrofolate + L-Serine (R00945, EC 2.1.2.1). Catalysed by glycine hydroxymethyltransferase: glyA (ACFCLZ_15025), ACFCLZ_31610.
- 5-Methyltetrahydrofolate <=> Tetrahydrofolate. 5-Methyltetrahydrofolate + L-Homocysteine <=> Tetrahydrofolate + L-Methionine (R00946, EC 2.1.1.13). Catalysed by 5-methyltetrahydrofolate--homocysteine methyltransferase: metH (ACFCLZ_09195).
- Tetrahydrofolate <=> 5,10-Methylenetetrahydrofolate. [Protein]-S8-aminomethyldihydrolipoyllysine + Tetrahydrofolate <=> Dihydrolipoylprotein + 5,10-Methylenetetrahydrofolate + Ammonia (R04125, EC 2.1.2.10). Catalysed by glycine cleavage system T protein (aminomethyltransferase): gcvT (ACFCLZ_14675).
- 5,10-Methylenetetrahydrofolate <=> Tetrahydrofolate. 5,10-Methylenetetrahydrofolate + dUMP + NADPH + H+ <=> Tetrahydrofolate + dTMP + NADP+ (R06613, EC 2.1.1.148). Catalysed by thymidylate synthase (FAD): thyX (ACFCLZ_13705).
- 5,10-Methylenetetrahydrofolate => 5-Methyltetrahydrofolate. 5-Methyltetrahydrofolate + NAD+ <=> 5,10-Methylenetetrahydrofolate + NADH + H+ (R07168, EC 1.5.1.54). Catalysed by methylenetetrahydrofolate reductase (NADH): metF (ACFCLZ_11350).
- 5,10-Methenyltetrahydrofolate => Folinic acid. Folinic acid <=> 5,10-Methenyltetrahydrofolate + H2O (R02300, EC 2.1.2.10). Catalysed by glycine cleavage system T protein (aminomethyltransferase): gcvT.
- 5,10-Methenyltetrahydrofolate => Tetrahydrofolate. 5'-Phosphoribosylglycinamide + 5,10-Methenyltetrahydrofolate + H2O <=> 5'-Phosphoribosyl-N-formylglycinamide + Tetrahydrofolate (R04326, EC 2.1.2.2). Catalysed by phosphoribosylglycinamide formyltransferase 1: ACFCLZ_10800.
- 10-Formyltetrahydrofolate => Tetrahydrofolate. 10-Formyltetrahydrofolate + H2O <=> Formate + Tetrahydrofolate (R00944, EC 3.5.1.10). Catalysed by formyltetrahydrofolate deformylase: purU (ACFCLZ_17265).
- 10-Formyltetrahydrofolate <=> Tetrahydrofolate. 10-Formyltetrahydrofolate + 5'-Phosphoribosylglycinamide <=> Tetrahydrofolate + 5'-Phosphoribosyl-N-formylglycinamide (R04325, EC 2.1.2.2). Catalysed by phosphoribosylglycinamide formyltransferase 1: ACFCLZ_10800.
- 10-Formyltetrahydrofolate <=> Tetrahydrofolate. 10-Formyltetrahydrofolate + 1-(5'-Phosphoribosyl)-5-amino-4-imidazolecarboxamide <=> Tetrahydrofolate + 1-(5'-Phosphoribosyl)-5-formamido-4-imidazolecarboxamide (R04560, EC 2.1.2.3). Catalysed by phosphoribosylaminoimidazolecarboxamide formyltransferase / IMP cyclohydrolase: purH (ACFCLZ_23230).
- L-Homocysteine => L-Methionine. S-Methyl-L-methionine + L-Homocysteine <=> 2 L-Methionine (R11063, EC 2.1.1.10). Catalysed by homocysteine S-methyltransferase: mmuM (ACFCLZ_32440).

[Other genes on the map]
- gcvP (ACFCLZ_32550): glycine cleavage system P protein (glycine dehydrogenase) [K00281; EC 1.4.4.2]
- gcvPA (ACFCLZ_05860): glycine cleavage system P protein (glycine dehydrogenase) subunit 1 [K00282; EC 1.4.4.2]
- lpdA (ACFCLZ_02920): dihydrolipoyl dehydrogenase [K00382; EC 1.8.1.4]
- lpdA (ACFCLZ_11680): dihydrolipoyl dehydrogenase [K00382; EC 1.8.1.4]
- gcvH (ACFCLZ_14680): glycine cleavage system H protein [K02437]

[Modules complete in this genome]
- Glycine cleavage system (M00621)
